Organism: Leptosomus discolor. Proteins placed by automatic annotation (unreviewed entries).

Sub-pathway: L-methionine from L-homocysteine (MetH route)
Step 1 of 1: methionine synthase (EC 2.1.1.13). Genes: N330_00979 (A0A091P733)
  (6S)-5-methyl-5,6,7,8-tetrahydrofolate + L-homocysteine = (6S)-5,6,7,8-tetrahydrofolate + L-methionine [RHEA:11172]

Not placed at a step:
Other members. Genes: N330_02980 (A0A091QUV6)

Pathway: L-methionine biosynthesis via de novo pathway (amino-acid biosynthesis) in Leptosomus discolor.
